# Protein modification > phosphorylation > protein aspartate phosphatase superfamily > FCP phosphatase families > subcluster I phosphatase

Organism: Allium sativum
Source: MapMan bin assignment (PLAZA 5.0)

Genes assigned to this bin (4):
Asa1G04823, Asa1G04825, Asa5G03171, Asa7G02544

Identifier: 18.4.26.1.7
Parent bin: Protein modification > phosphorylation > protein aspartate phosphatase superfamily > FCP phosphatase families
